Reactions with no subsystem in Roseburia lenta
Subsystem of 2763061.3 (emmamglass/ProbioticsAndWomensHealth), a genome-scale metabolic model of Roseburia lenta. It holds 103 reactions and 152 genes.
Gene identifiers with a prefix, such as blau:DQQ01_01070, appear to be sequence matches in KEGG and can belong to other species.

1. N-Acetylmuramoyl-Ala amidohydrolase, EC 3.5.1.28
   N-Acetylmuramoyl-Ala + H2O <-> N-Acetyl-D-muramoate + L-Alanine  (cytosol)
   Genes: blau:DQQ01_01070 or rto:RTO_14260 or bfi:CIY_24490 or bpro:PMF13cell1_00582 or rho:RHOM_15855 or rho:RHOM_04900 or micg:GJV80_20440 or lagl:BEN83_01795 or bfi:CIY_03710 or cbol:CGC65_22710 or blab:EYS05_08295 or bal:BACI_c52250 or lyg:C1N55_04490 or acit:HPK19_19540 or lagl:BEN83_03485 or cth:Cthe_0605

2. Protein biosynthesis
   0.5 L-Alanine + 0.25 L-Arginine + 0.5 L-Asparagine + 0.5 L-Aspartate + 0.05 L-Cysteine + 0.25 L-Glutamine + 0.5 L-Glutamate + 0.5 Glycine + 0.05 L-Histidine + 0.5 L-Isoleucine + 0.5 L-Leucine + 0.5 L-Lysine + 0.25 L-Methionine + 0.5 L-Phenylalanine + 0.25 L-Proline + 0.5 L-Serine + 0.5 L-Threonine + 0.05 L-Tryptophan + 0.25 L-Tyrosine + 0.5 L-Valine + H2O + 20 ATP -> Protein biosynthesis + 20 ADP + 20 Phosphate  (cytosol)

3. Biomass Reaction
   0.4 Protein biosynthesis + 0.15 RNA transcription + 0.05 DNA replication + 0.05 Lipid + 0.2 Cell Wall polymer + 0.2 Cofactor Pool + 20 H2O + 20 ATP -> Biomass + 20 ADP + 20 Phosphate  (cytosol)

4. Pled, EC 2.7.7.65
   2 GTP <-> 2 PPi + 2 H+ + cdiGMP  (cytosol)
   Genes: fsc:FSU_2966 or tjr:TherJR_1765 or acre:ACRYA_1507 or drm:Dred_1554 or man:A11S_2105 or dao:Desac_1272 or mev:Metev_1159 or acp:A2cp1_2397 or bse:Bsel_2021 or cpaf:C6V80_04745 or sua:Saut_1873 or mpsy:CEK71_06660 or cdrk:B9W14_09790 or abf:AMK58_16050 or sgy:Sgly_3307 or kur:ASO14_2965 or ptn:PTRA_a3180 or gba:J421_2715 or gen:GM3709_847 or chon:NIES4102_26840 or cpi:Cpin_4850 or nam:NAMH_1049 or afl:Aflv_1936 or ren:EF513_01335 or rpa:RPA3132 or dei:C4375_17490 or har:HEAR0779 or hoh:Hoch_5712 or psuu:Psuf_074940 or mgm:Mmc1_2943 or ddf:DEFDS_0225 or gen:GM3709_169 or sesp:BN6_44170 or spdr:G6053_08990 or fsc:FSU_1713 or syne:Syn6312_2165 or kst:KSMBR1_1896

5. Phosphodiesterase (Misleading), EC 3.1.4.52
   cdiGMP + H2O <-> 5'-Phosphoguanylyl(3'->5')guanosine + H+  (cytosol)
   Genes: sks:FCN78_13890 or ksc:CD178_02739 or bsan:CHH28_07175 or zdf:AN401_00140 or salh:HMF8227_02526 or psm:PSM_A1198

6. O3-Acetyl-L-serine acetate-lyase (adding hydrogen sulfide), EC 2.5.1.47, 2.5.1.49
   H2S2O3 + O-Acetyl-L-serine + trdrd <-> Sulfite + L-Cysteine + trdox + Acetate + H+  (cytosol)
   Genes: cck:Ccar_05500 or bhu:bhn_I0862 or esr:ES1_26260

7. Hydrogen Sulfide Nadp Oxidoreductase
   3 H2O + NADP + H2S <-> NADPH + 5 H+ + Sulfite  (cytosol)
   Genes: rpc:RPC_0660

8. Amp,Sulfite:Thioredoxin-Disulfide Oxidoreductase(Adenosine-5'-Phosphosulfate-Forming), EC 1.8.4.10
   APS + trdrd <-> AMP + H+ + Sulfite + trdox  (cytosol)

9. O-Succinylhomoserine (Thiol)-Lyase, EC 2.5.1.48
   L-Cysteine + O-Succinyl-L-homoserine -> Cystathionine + Succinate + H+  (cytosol)
   Genes: bprl:CL2_19730

10. protoporphyrinogen oxidase (anaerobic), EC 1.3.3.4
   3 Fumarate + ProtoporphyrinogenIX <-> 3 Succinate + Protoporphyrin  (cytosol)

11. protoporphyrinogen oxidase anaerobic
   ProtoporphyrinogenIX <-> 6 H+ + Protoporphyrin  (cytosol)

12. Protoporphyrinogen oxidase, EC 1.3.3.4
   3 O2 + 6 H+ + ProtoporphyrinogenIX <-> 6 H2O + Protoporphyrin  (cytosol)

13. GDP-mannose:GlcA-beta-(1->2)-D-Man-alpha-(1->3)-D-Glc-beta-(1->4)-D-Glc-alpha-1-diphospho-ditrans,octacis-undecaprenol 4-beta-mannosyltransferase, EC 2.4.1.251
   GDP-mannose + D-GlcA-beta-(1->2)-D-Man-alpha-(1->3)-D-Glc-beta-(1->4)-D-Glc-alpha-1-diphospho-ditrans,octacis-undecaprenol <-> D-Man-beta-(1,4)- GlcA-beta-(1,2)-D-Man-alpha-(1,3)-D-Glc-beta-(1,4)-Glc-alpha-1-diphosphoundecaprenol + GDP  (cytosol)
   Genes: mik:FOE78_04005

14. Os03g0599800 protein, EC 5.4.99.30
   UDP-L-arabinofuranose <-> UDP-L-arabinose  (cytosol)
   Genes: bfi:CIY_28160

15. 3'(2'),5'-BISPHOSPHATE-NUCLEOTIDASE-RXN, EC 3.1.3.7
   Adenosine 3-5-bisphosphate + H2O -> Phosphate + AMP  (cytosol)
   Genes: dal:Dalk_2742 or kst:KSMBR1_2007 or rim:ROI_21690 or mtt:Ftrac_2530

16. Se-Adenosylselenohomocysteine hydrolase, EC 3.3.1.1
   Se-Adenosylselenohomocysteine + H2O <-> Selenohomocysteine + Adenosine  (cytosol)
   Genes: pgb:H744_1c1750

17. Udp-N-Acetyl-D-Galactosamine:D-Glucuronyl-N-Acetyl-1,3-Beta-D-Galactosaminylproteoglycan Beta-1,4-N-Acetylgalactosaminyltransferase, EC 2.4.1.175
   D-Glucuronyl-N-acetyl-1,3-beta-D-galactosaminylproteoglycan + UDP-N-acetyl-D-galactosamine <-> N-Acetyl-beta-D-galactosaminyl-1,4-beta-D-glucuronyl-N-acetyl-1,3- beta-D-galactosaminylproteoglycan + UDP  (cytosol)
   Genes: ag:BAC00523 or fbl:Fbal_0446 or ifl:C1H71_08995 or this:HZT40_01820 or this:HZT40_01845

18. Alpha-D-Glucuronate:N-Acetyl-Beta-D-Galactosaminyl-(1->4)-Beta-D-Glucuronosyl-Proteoglycan 3-Beta-Glucuronosyltransferase, EC 2.4.1.226
   N-Acetyl-beta-D-galactosaminyl-(1->4)-beta-D- glucuronosylproteoglycan + UDPglucuronate <-> beta-D-Glucuronosyl-(1->3)-N-acetyl-beta-D-galactosaminyl-(1->4)- beta-D-glucuronosylproteoglycan + UDP  (cytosol)
   Genes: ag:BAC00523 or fbl:Fbal_0446 or ifl:C1H71_08995 or this:HZT40_01820 or this:HZT40_01845

19. UDP-glucose:ditrans,octacis-undecaprenyl-phosphate glucose phosphotransferase, EC 2.7.8.31
   (2Z,6Z,10Z,14Z,18Z,22Z,26Z,30Z,34E,38E)-3,7,11,15,19,23,27,31,35,39,43-undecamethyltetratetraconta-2,6,10,14,18,22,26,30,34,38,42-undecaen-1-yl phosphate + UDP-glucose <-> alpha-D-Glucopyranosyl-diphospho-ditrans,octacis-undecaprenol + UMP  (cytosol)
   Genes: nim:W01_08590 or agv:OJF2_64560

20. 2-dehydro-L-idonate:NADP+ 5-oxidoreductase, EC 1.1.1.274
   2-Dehydro-D-galactonate + NADP <-> 2,5-diketo-D-gluconate + NADPH + H+  (cytosol)
   Genes: mmar:MODMU_5439 or frn:F1C15_05690

21. N-acyl-L-homoserine-lactone lactonohydrolase, EC 3.1.1.81
   N-Acyl-L-homoserine lactone + H2O <-> N-Acyl-L-homoserine + H+  (cytosol)
   Genes: sfu:Sfum_3579

22. NADH:(quinone-acceptor) oxidoreductase, EC 1.6.5.2
   Vitamin K + NADH + H+ <-> Reduced Vitamin K + NAD  (cytosol)
   Genes: pyg:AWM70_20655

23. [enzyme]-S-sulfanylcysteine:tRNA-uridine sulfurtransferase(ATP-hydrolysing), EC 2.8.1.4
   tRNA uridine + C15812 + ATP <-> tRNA containing s2U + C15811 + PPi + AMP  (cytosol)
   Genes: rxy:Rxyl_1354 or rim:ROI_10170

24. ATP:N-acetyl-D-glucosamine 1-phosphotransferase, EC 2.7.1.162
   ATP + N-Acetyl-beta-D-glucosamine <-> 2-acetamido-2-deoxy-1-O-phosphonato-alpha-D-glucopyranose + ADP + H+  (cytosol)
   Genes: mro:MROS_1678 or mesp:C1M53_09995

25. CTP:tRNA cytidylyltransferase, EC 2.7.7.72
   tRNA with a 3' cytidine + CTP <-> tRNA with a 3' CC + PPi + H+  (cytosol)
   Genes: rim:ROI_15770

26. ATP:tRNA adenylyltransferase, EC 2.7.7.72
   tRNA with a 3' CC + ATP <-> tRNA with a 3' CCA end + PPi + H+  (cytosol)
   Genes: rim:ROI_15770

27. Purine-Nucleoside:Phosphate Ribosyltransferase, EC 2.4.2.1
   Purine + Ribose 1-phosphate -> Nebularine + Phosphate  (cytosol)
   Genes: rim:ROI_26660

28. dTDPglucose 4-epimerase, EC 5.1.3.2
   dTDPglucose <-> dTDP-galactose  (cytosol)
   Genes: lpz:Lp16_H014 or bfi:CIY_20640

29. (5-L-Glutamyl)-Peptide:Se-Methylselenocysteine 5-Glutamyltransferase, EC 2.3.2.2
   Se-Methylselenocysteine + (5-L-Glutamyl)-peptide <-> 5-L-Glutamyl-Se-methylselenocysteine + Peptide  (cytosol)
   Genes: hpaz:K756_11830

30. gamma-glutamyltranspeptidase family protein, EC 2.3.2.2
   Leukotriene C4 + H2O <-> LTD4 + 2-Aminoglutaric acid  (cytosol)
   Genes: hpaz:K756_11830

31. Gamma Glutamyl Beta Aminopropiononitrile Amidohydrolase
   2-Aminoglutaric acid + H+ + L-3-Cyanoalanine -> gamma-Glutamyl-3-aminopropiononitrile + H2O + CO2  (cytosol)
   Genes: hpaz:K756_11830

32. rxn02425
   L-methylmalonyl-CoA + H2O -> Methylmalonate + CoA + H+  (cytosol)
   Genes: spot:G6548_17045

33. ATP:adenylylsulfate 3'-phosphotransferase, EC 2.7.1.25
   Adenylylselenate + ATP <-> 3'-Phosphoadenylylselenate + ADP + H+  (cytosol)
   Genes: brk:CWS35_01960 or ksc:CD178_02331 or bju:BJ6T_83700 or age:AA314_06455 or dvn:HQ394_03370 or cad:Curi_c25190

34. (FeFe)-hydrogenase, EC 1.12.7.2, 1.12.99.-
   2 H+ + 2 Reducedferredoxin <-> 2 Oxidizedferredoxin + H2  (cytosol)
   Genes: dat:HRM2_26580 or ere:EUBREC_2390

35. rxn41598_c, EC 1.18.6.2
   40 H2O + 40 ATP + N2 + 12 Reduced-ferredoxins <-> 40 ADP + 40 Phosphate + 2 NH3 + 26 H+ + 3 H2 + 12 Oxidized-ferredoxins  (cytosol)

36. nitrogenase
   32 H2O + 32 ATP + N2 + 8 ferredoxin (reduced) 2[4Fe-4S] <-> 32 ADP + 32 Phosphate + 2 NH3 + 22 H+ + H2 + 8 ferredoxin (oxidized) 2[4Fe-4S]  (cytosol)

37. RXN-11289
   Isopentenyldiphosphate + DMAPP + H2 <-> neryl diphosphate + PPi + 4 H+  (cytosol)

38. RXN-11280
   neryl diphosphate + 3 H+ <-> neryl cation + PPi  (cytosol)

39. RXN-11281
   neryl cation <-> alpha-terpinyl cation + H2  (cytosol)

40. 1,2-Dihydroxy-1,2-dihydrophenylacetyl-CoA Hydratase/Isomerase/Ketothiolase complex
   1,2-Dihydroxy-1,2-dihydrophenylacetyl-CoA + 2 H2O + CoA <-> Acetyl-CoA + H+ + (3S)-3-Hydroxyadipyl-CoA + H2  (cytosol)

41. acetyl-CoA:phosphinothricin N-acetyltransferase, EC 2.3.1.183
   L-2-Amino-4-(hydroxymethylphosphinyl)butanoate + Acetyl-CoA <-> N-Acetylphinothricin + CoA + H+  (cytosol)
   Genes: ag:CAA35093

42. Fatty acid oxidation (Dodecanoate, Lauric Acid, C12:0)
   5 NADH + PPi + AMP + 6 Acetyl-CoA + 6 H+ + 5 FADH2 -> 5 H2O + ATP + 5 NAD + 6 CoA + 5 FAD + ddca  (cytosol)

43. Fatty acid oxidation (octadecanoate)
   8 NADH + PPi + AMP + 9 Acetyl-CoA + 9 H+ + 8 FADH2 -> 8 H2O + ATP + 8 NAD + 9 CoA + 8 FAD + ocdca  (cytosol)

44. Phospholipase A1 (phosphatidate, n-C18:0) (periplasm), EC 3.1.1.32
   1,2-dioctadecanoyl-sn-glycerol 3-phosphate + H2O <-> ocdca + 2-octadecanoyl-sn-glycerol 3-phosphate + H+  (cytosol)

45. Lysophospholipase L2 (2-acylglycerophosphotidate, n-C18:0), EC 3.1.1.5
   H2O + 2-octadecanoyl-sn-glycerol 3-phosphate <-> 2 H+ + Glycerol-3-phosphate + ocdca  (cytosol)

46. Lysophospholipase L1 (2-acylglycerophosphotidate, n-C16:0) (periplasm), EC 3.1.1.5
   1-hexadecanoyl-sn-glycerol 3-phosphate + H2O <-> 2 H+ + Glycerol-3-phosphate + Palmitate  (cytosol)

47. Phosphatidylglycerol synthase (n-C14:0), EC 2.7.8.5
   CDP-1,2-ditetradecanoylglycerol + Glycerol-3-phosphate <-> Phosphatidylglycerophosphate ditetradecanoyl + CMP  (cytosol)

48. Lipid composition
   0.005 Phosphatidylglycerophosphate dihexadecanoyl + 0.005 Phosphatidylglycerophosphate ditetradecanoyl + 0.005 Phosphatidylglycerol dioctadecanoyl + 0.005 Diglucosyl-1,2 dipalmitoylglycerol + 0.005 Diglucosyl-1,2 dimyristoylglycerol + 0.005 Monoglucosyl-1,2 dipalmitoylglycerol + 0.005 Monoglucosyl-1,2 dimyristoylglycerol -> Lipid  (cytosol)

49. Lysophospholipase L2 (2-acylglycerophosphotidate, n-C14:0), EC 3.1.1.5
   H2O + 2-tetradecanoyl-sn-glycerol 3-phosphate <-> 2 H+ + Glycerol-3-phosphate + Myristic acid  (cytosol)

50. Phosphatidylglycerol synthase (n-C16:0), EC 2.7.8.5
   Glycerol-3-phosphate + CDP-1,2-dihexadecanoylglycerol <-> CMP + Phosphatidylglycerophosphate dihexadecanoyl  (cytosol)

51. Phospholipase A1 (phosphatidate, n-C14:0) (periplasm), EC 3.1.1.32
   1,2-ditetradecanoyl-sn-glycerol 3-phosphate + H2O <-> Myristic acid + 2-tetradecanoyl-sn-glycerol 3-phosphate + H+  (cytosol)

52. fatty acid synthase (n-C8:0), lumped reaction
   6 NADPH + Acetyl-CoA + 8 H+ + 3 Malonyl-CoA -> 2 H2O + 6 NADP + 4 CoA + 3 CO2 + octanoate  (cytosol)

53. Cofactor Pool
   0.005 Mn2+ + 0.005 BIOT + 0.005 PAN + 0.005 Pyridoxol + 0.005 Folate + 0.005 Nicotinamide + 0.005 ABEE + 0.005 Riboflavin + 0.005 Thiamin + 0.005 Co2+ + 0.005 Mg + 0.005 Na+ + 0.005 Ca2+ + 0.005 Fe2+ + 0.005 K+ + 0.005 Cl- + 0.005 Acetyl-CoA + 0.0005 CoA + 0.0005 FAD + 0.005 NAD + 0.005 NADH + 0.005 NADP + 0.005 NADPH + 0.005 ATP + 0.005 ADP + 0.5 Phosphate + 0.005 PPi + 0.005 GTP + 0.005 GDP -> Cofactor Pool  (cytosol)

54. Fatty acid oxidation (n-C16:0)
   7 NADH + PPi + AMP + 8 Acetyl-CoA + 8 H+ + 7 FADH2 -> 7 H2O + ATP + 7 NAD + 8 CoA + 7 FAD + Palmitate  (cytosol)

55. Fatty acid oxidation (tetradecanoate)
   6 NADH + PPi + AMP + 7 Acetyl-CoA + 7 H+ + 6 FADH2 -> 6 H2O + ATP + 6 NAD + 7 CoA + 6 FAD + Myristic acid  (cytosol)

56. Phenylacetyl-CoA oxygenase/reductase
   O2 + Phenylacetyl-CoA + H2 <-> 1,2-Dihydroxy-1,2-dihydrophenylacetyl-CoA  (cytosol)

57. RXN-11287
   alpha-terpinyl cation <-> (-)-beta-Phellandrene + H+  (cytosol)

58. indolepyruvate ferredoxin oxidoreductase (phenylpyvurate)
   2 ferredoxin (oxidized) 2[4Fe-4S] + CoA + Phenylpyruvate <-> 2 ferredoxin (reduced) 2[4Fe-4S] + CO2 + H+ + Phenylacetyl-CoA  (cytosol)

59. 2-oxoglutarate synthase (reversible)
   CoA + 2-Oxoglutarate + 2 ferredoxin (oxidized) 2[4Fe-4S] <-> CO2 + H+ + Succinyl-CoA + 2 ferredoxin (reduced) 2[4Fe-4S]  (cytosol)

60. Melibiose Galactohydrolase (Glc-A)
   H2O + Melibiose <-> Galactose + ALPHA-D-GLUCOSE  (cytosol)
   Genes: pxv:FXF36_13505

61. B-Galactosidase, EC 3.2.1.108, 3.2.1.23
   Galactose + D-Glucose -> LACT + H2O  (cytosol)
   Genes: mas:Mahau_2606 or rto:RTO_24980 or cbei:LF65_01612 or fpr:FP2_10480 or pxv:FXF36_04125 or pxv:FXF36_13515 or tth:TT_P0220 or era:ERE_00680 or rho:RHOM_11405 or pbk:Back11_57910 or bhu:bhn_I1587 or lrs:PX52LOC_03356

62. Histidinol dehydrogenase, EC 1.1.1.23
   H2O + 2 NAD + L-Histidinol <-> 2 NADH + 3 H+ + L-Histidine  (cytosol)
   Genes: rix:RO1_14100

63. Monocarboxylic acid amide amidohydrolase, EC 3.5.1.4
   Monocarboxylic acid amide + H2O <-> NH3 + Carboxylic acid  (cytosol)
   Genes: lagg:B0E33_10030

64. 6-Phospho-Beta-D-Glucosyl-(1->4)-D-Glucose 6-Phosphoglucohydrolase, EC 3.2.1.86
   cellobiose 6-phoshate + H2O <-> beta-D-Glucose + beta-D-Glucose 6-phosphate  (cytosol)
   Genes: acel:acsn021_04810

65. Aconitate Hydratase, Glyoxysome, EC 4.2.1.3
   Citrate <-> Isocitrate  (cytosol)
   Genes: hyf:DTO96_101282 or bfi:CIY_30960

66. (S)-2-Acetolactate pyruvate-lyase (carboxylating), EC 2.2.1.6
   2-Hydroxyethyl-ThPP + Pyruvate <-> TPP + (2S)-2-hydroxy-2-methyl-3-oxobutanoate  (cytosol)
   Genes: rix:RO1_05290 or rho:RHOM_08065 or rho:RHOM_04460 or rix:RO1_17170

67. (S)-2-Aceto-2-hydroxybutanoate pyruvate-lyase (carboxylating), EC 2.2.1.6
   2-Oxobutyrate + 2-Hydroxyethyl-ThPP <-> TPP + 2-Aceto-2-hydroxybutanoate  (cytosol)
   Genes: rix:RO1_05290 or rho:RHOM_08065 or rho:RHOM_04460 or rix:RO1_17170

68. 2-Acetolactate pyruvate-lyase (carboxylating), EC 2.2.1.6
   Pyruvate + 2-Hydroxyethyl-ThPP <-> TPP + ALCTT  (cytosol)
   Genes: rix:RO1_05290 or rho:RHOM_08065 or rho:RHOM_04460 or rix:RO1_17170

69. Atp:L-Selenomethione S-Adenosyltransferase, EC 2.5.1.6
   H2O + ATP + Selenomethionine <-> Se-Adenosylselenomethionine + Phosphate + PPi + H+  (cytosol)
   Genes: ere:EUBREC_0463

70. tRNA-guanine:queuine tRNA-ribosyltransferase, EC 2.4.2.29
   Base Q + tRNA guanine <-> tRNA queuine + Guanine  (cytosol)
   Genes: ere:EUBREC_1880 or psf:PSE_3210

71. R05659
   2-Inosose -> D-2,3-Diketo 4-deoxy-epi-inositol + H2O  (cytosol)
   Genes: ruk:A4V00_06875

72. UDP-N-acetyl-D-glucosamine:protein-O-beta-N-acetyl-D-glucosaminyl transferase, EC 2.4.1.255
   [Protein]-L-serine + UDP-N-acetylglucosamine <-> [Protein]-3-O-(N-acetyl-D-glucosaminyl)-L-serine + UDP  (cytosol)
   Genes: app:CAP2UW1_1847

73. precorrin-6Y C5,15-methyltransferase (decarboxylating), EC 2.1.1.132
   Cobalt-precorrin 6B + 2 S-Adenosyl-L-methionine <-> Cobalt-precorrin 8 + CO2 + 2 S-Adenosyl-homocysteine + H+  (cytosol)
   Genes: sip:N597_05035

74. Nicotinate Nucleotide Pyrophosphate Phosphoribosyltransferase Carboxylating
   H+ + 5 PRPP + 3 Quinolinate -> 6 PPi + 13 CO + 3 Nicotinate ribonucleotide  (cytosol)
   Genes: eel:EUBELI_01429

75. mevalonate kinase (ctp)
   Mevalonic acid + CTP <-> 5-phosphomevalonate + H+ + CDP  (cytosol)

76. Sodium Pump, EC 3.6.3.9, 7.2.2.l
   H2O [extracellular] + 2 K+ [extracellular] + ATP [cytosol] + 3 Na+ [extracellular] <-> 2 K+ [cytosol] + 3 Na+ [cytosol] + ADP [cytosol] + Phosphate [cytosol] + H+ [cytosol]

77. rxn11036
   Dimethylacryloyl-CoA + H2O + ATP + CO2 -> 3-Methylglutaconyl-CoA + ADP + Phosphate + 2 H+  (cytosol)

78. palmitoyl-1-acylglycerol-3-phosphate O-acyltransferase, EC 2.3.1.51
   Palmitoyl-CoA + 1-hexadecanoyl-sn-glycerol 3-phosphate <-> 1,2-dihexadecanoyl-sn-glycerol 3-phosphate + CoA  (cytosol)

79. CDP-diacylglycerol synthetase (n-C16:0), EC 2.7.7.41
   CTP + 1,2-dihexadecanoyl-sn-glycerol 3-phosphate <-> CDP-1,2-dihexadecanoylglycerol + PPi + H+  (cytosol)

80. diacylglycerol kinase (n-C16:0), EC 2.7.1.107
   1,2-Diacyl-sn-glycerol dihexadecanoyl + ATP <-> ADP + 1,2-dihexadecanoyl-sn-glycerol 3-phosphate  (cytosol)

81. RNA transcription
   0.5 CTP + 0.5 UTP + 2 ATP + 0.5 GTP + H2O -> RNA transcription + 2 ADP + 2 Phosphate + PPi  (cytosol)

82. fatty-acyl-ACP synthase (n-C10:0ACP), mitochondrial
   2 NADPH + 2 H+ + Octanoyl-ACP + Malonyl-acyl-carrierprotein- <-> H2O + 2 NADP + CO2 + Decanoyl-ACP + ACP  (cytosol)

83. fatty-acyl-ACP synthase (n-C12:0ACP), mitochondrial
   Malonyl-acyl-carrierprotein- + 2 NADPH + 2 H+ + Decanoyl-ACP <-> H2O + 2 NADP + CO2 + Dodecanoyl-ACP + ACP  (cytosol)

84. alcohol dehydrogenase [NAD(P)+], EC 1.1.1.71
   NADP + H+ + Fenchyl alcohol <-> NADPH + (R)-(+)-Citronellal  (cytosol)

85. Aldehyde Dehydrogenase [Nad(P)+], EC 1.2.1.5
   (R)-(+)-Citronellal + H2O + NADP <-> NADPH + Decanoate  (cytosol)

86. Nitrite:Nitrite Oxidoreductase, EC 1.7.6.1
   3 Nitrite <-> H2O + H+ + Nitrate + 2 NO  (cytosol)

87. Nitric Oxide,Nad(P)H:Oxygen Oxidoreductase, EC 1.14.12.17
   2 NO + NADH-P-OR-NOP + 2 O2 <-> 2 Nitrate + NAD(P)+ + H+  (cytosol)

88. 4-Aminobenzoate Hydroxylase, EC 1.14.13.27
   O2 + 2 H+ + ABEE + NADH-P-OR-NOP <-> H2O + CO2 + p-Aminophenol + NAD(P)+  (cytosol)

89. Teichoic acid biosynthesis
   CDPglycerol + N-Acetyl-beta-D-mannosaminyl-1,4-N-acetyl-D- glucosaminyldiphosphoundecaprenol -> Teichoic acid + CMP  (cytosol)

90. Gram positive cell wall biosynthesis
   1.5 generic peptidoglycan (mass) + 0.05 Teichoic acid -> Cell Wall polymer  (cytosol)

91. diacylglycerol kinase (n-C14:0), EC 2.7.1.107
   1,2-Diacyl-sn-glycerol ditetradecanoyl + ATP <-> ADP + 1,2-ditetradecanoyl-sn-glycerol 3-phosphate  (cytosol)

92. CDP-diacylglycerol synthetase (n-C14:0), EC 2.7.7.41
   CTP + 1,2-ditetradecanoyl-sn-glycerol 3-phosphate <-> PPi + H+ + CDP-1,2-ditetradecanoylglycerol  (cytosol)

93. Hydrogen selenide:NADP+ oxidoreductase, EC 1.8.1.2
   3 H2O + 3 NADPH + Selenide <-> 3 NADP + 10 H+ + Selenite  (cytosol)

94. palmitoyl-UDP-glucosyltransferase (monoglucosyl)
   UDP-glucose + 1,2-Diacyl-sn-glycerol dihexadecanoyl <-> UDP + Monoglucosyl-1,2 dipalmitoylglycerol  (cytosol)

95. palmitoyl-UDP-glucosyltransferase (diglucosyl)
   Monoglucosyl-1,2 dipalmitoylglycerol + UDP-glucose <-> Diglucosyl-1,2 dipalmitoylglycerol + UDP  (cytosol)

96. DNA replication
   dATP + 0.5 dCTP + TTP + 0.5 dGTP + 4 ATP + H2O -> DNA replication + 4 ADP + 4 Phosphate + PPi  (cytosol)

97. myristoyl-UDP-glucosyltransferase (monoglucosyl)
   UDP-glucose + 1,2-Diacyl-sn-glycerol ditetradecanoyl <-> UDP + Monoglucosyl-1,2 dimyristoylglycerol  (cytosol)

98. myristoyl-UDP-glucosyltransferase (diglucosyl)
   Monoglucosyl-1,2 dimyristoylglycerol + UDP-glucose <-> Diglucosyl-1,2 dimyristoylglycerol + UDP  (cytosol)

99. Peptidoglycan synthesis
   Undecaprenyl-diphospho-N-acetylmuramoyl-(N-acetylglucosamine)-L-alanyl-gamma-D-glutamyl-L-lysyl-D-alanyl-D-alanine + Undecaprenyl-diphospho-N-acetylmuramoyl--N-acetylglucosamine-L-ala-D-glu-meso-2-6-diaminopimeloyl-D-ala-D-ala + 4 ATP + H2O -> generic peptidoglycan (mass) + Bactoprenyl diphosphate + 0.5 D-Alanine + 4 ADP + 4 Phosphate  (cytosol)

100. Cyanoglycoside glucohydrolase, EC 3.2.1.21
   Cyanoglycoside + H2O <-> Cyanohydrin + D-Glucose  (cytosol)
   Genes: rix:RO1_35910 or now:GBF35_11770 or fpra:CG447_08580 or sij:SCIP_0841 or rix:RO1_35980 or ert:EUR_17040 or cmiu:B1H56_01230 or fpa:FPR_09740 or bde:BDP_1676 or hsd:SD1D_1829 or mvd:AWU67_14405 or bpb:bpr_I1685 or pxv:FXF36_10740 or rix:RO1_07090 or rgn:RGna_06115 or rob:CK5_07370 or mfol:DXT68_14260 or cbei:LF65_01627 or css:Cst_c03260 or rch:RUM_10120 or csr:Cspa_c47760 or rim:ROI_00400

101. UDPglucose:(S)-4-hydroxymandelonitrile beta-D-glucosyltransferase, EC 2.4.1.178, 2.4.1.63, 2.4.1.85
   UDP-glucose + Cyanohydrin <-> Cyanoglycoside + UDP  (cytosol)

102. cardiolipin synthase (periplasmic, n-C18:0)
   2 Phosphatidylglycerol dioctadecanoyl <-> cardiolipin tetraoctadecanoyl + Glycerol  (cytosol)

103. cardiolipin hydrolase (periplasm, n-C18:0)
   cardiolipin tetraoctadecanoyl + H2O <-> 1,2-dioctadecanoyl-sn-glycerol 3-phosphate + Phosphatidylglycerol dioctadecanoyl  (cytosol)

Genes: blau:DQQ01_01070, rto:RTO_14260, bfi:CIY_24490, bpro:PMF13cell1_00582, rho:RHOM_15855, rho:RHOM_04900, micg:GJV80_20440, lagl:BEN83_01795, bfi:CIY_03710, cbol:CGC65_22710, blab:EYS05_08295, bal:BACI_c52250, lyg:C1N55_04490, acit:HPK19_19540, lagl:BEN83_03485, cth:Cthe_0605, sks:FCN78_13890, ksc:CD178_02739, bsan:CHH28_07175, zdf:AN401_00140, salh:HMF8227_02526, psm:PSM_A1198, fsc:FSU_2966, tjr:TherJR_1765, acre:ACRYA_1507, drm:Dred_1554, man:A11S_2105, dao:Desac_1272, mev:Metev_1159, acp:A2cp1_2397, bse:Bsel_2021, cpaf:C6V80_04745, sua:Saut_1873, mpsy:CEK71_06660, cdrk:B9W14_09790, abf:AMK58_16050, sgy:Sgly_3307, kur:ASO14_2965, ptn:PTRA_a3180, gba:J421_2715, gen:GM3709_847, chon:NIES4102_26840, cpi:Cpin_4850, nam:NAMH_1049, afl:Aflv_1936, ren:EF513_01335, rpa:RPA3132, dei:C4375_17490, har:HEAR0779, hoh:Hoch_5712, psuu:Psuf_074940, mgm:Mmc1_2943, ddf:DEFDS_0225, gen:GM3709_169, sesp:BN6_44170, spdr:G6053_08990, fsc:FSU_1713, syne:Syn6312_2165, kst:KSMBR1_1896, cck:Ccar_05500, bhu:bhn_I0862, esr:ES1_26260, rix:RO1_35910, now:GBF35_11770, fpra:CG447_08580, sij:SCIP_0841, rix:RO1_35980, ert:EUR_17040, cmiu:B1H56_01230, fpa:FPR_09740, bde:BDP_1676, hsd:SD1D_1829, mvd:AWU67_14405, bpb:bpr_I1685, pxv:FXF36_10740, rix:RO1_07090, rgn:RGna_06115, rob:CK5_07370, mfol:DXT68_14260, cbei:LF65_01627, css:Cst_c03260, rch:RUM_10120, csr:Cspa_c47760, rim:ROI_00400, mik:FOE78_04005, bfi:CIY_28160, dal:Dalk_2742, kst:KSMBR1_2007, rim:ROI_21690, mtt:Ftrac_2530, pgb:H744_1c1750, ag:BAC00523, fbl:Fbal_0446, ifl:C1H71_08995, this:HZT40_01820, this:HZT40_01845, nim:W01_08590, agv:OJF2_64560, mmar:MODMU_5439, frn:F1C15_05690, sfu:Sfum_3579, pyg:AWM70_20655, rxy:Rxyl_1354, rim:ROI_10170, mas:Mahau_2606, rto:RTO_24980, cbei:LF65_01612, fpr:FP2_10480, pxv:FXF36_04125, pxv:FXF36_13515, tth:TT_P0220, era:ERE_00680, rho:RHOM_11405, pbk:Back11_57910, bhu:bhn_I1587, lrs:PX52LOC_03356, mro:MROS_1678, mesp:C1M53_09995, rim:ROI_15770, rim:ROI_26660, lpz:Lp16_H014, bfi:CIY_20640, hpaz:K756_11830, spot:G6548_17045, brk:CWS35_01960, ksc:CD178_02331, bju:BJ6T_83700, age:AA314_06455, dvn:HQ394_03370, cad:Curi_c25190, dat:HRM2_26580, ere:EUBREC_2390, bprl:CL2_19730, pxv:FXF36_13505, rix:RO1_14100, lagg:B0E33_10030, acel:acsn021_04810, hyf:DTO96_101282, bfi:CIY_30960, rix:RO1_05290, rho:RHOM_08065, rho:RHOM_04460, rix:RO1_17170, ere:EUBREC_0463, ere:EUBREC_1880, psf:PSE_3210, ruk:A4V00_06875, app:CAP2UW1_1847, sip:N597_05035, eel:EUBELI_01429, rpc:RPC_0660, ag:CAA35093